L-arginine biosynthesis in Extibacter muris

Class: Amino-acid biosynthesis. Proteins placed by automatic annotation (unreviewed entries).

Sub-pathway: N(2)-acetyl-L-ornithine from L-glutamate
Step 1 of 4: amino-acid N-acetyltransferase (EC 2.3.1.1); glutamate N-acetyltransferase (EC 2.3.1.35). Genes: argJ (E1963_10875, A0A4R4FD28)
  L-glutamate + acetyl-CoA = N-acetyl-L-glutamate + CoA + H(+) [RHEA:24292]
  N(2)-acetyl-L-ornithine + L-glutamate = N-acetyl-L-glutamate + L-ornithine [RHEA:15349]
Step 2 of 4: acetylglutamate kinase (EC 2.7.2.8). Genes: argB (E1963_10880, A0A4R4FFF6)
  N-acetyl-L-glutamate + ATP = N-acetyl-L-glutamyl 5-phosphate + ADP [RHEA:14629]
Step 3 of 4: N-acetyl-gamma-glutamyl-phosphate reductase (EC 1.2.1.38). Genes: argC (E1963_10865, A0A4V2WSG5)
  N-acetyl-L-glutamate 5-semialdehyde + phosphate + NADP(+) = N-acetyl-L-glutamyl 5-phosphate + NADPH + H(+) [RHEA:21588]
Step 4 of 4: acetylornithine transaminase (EC 2.6.1.11). Genes: argD (E1963_10885, A0A4R4FD45)
  N(2)-acetyl-L-ornithine + 2-oxoglutarate = N-acetyl-L-glutamate 5-semialdehyde + L-glutamate [RHEA:18049]

Sub-pathway: carbamoyl phosphate from bicarbonate
Step 1 of 1: carbamoyl-phosphate synthase (glutamine-hydrolyzing) (EC 6.3.5.5). Genes: carA (E1963_02075, A0A4V2WST0)
  hydrogencarbonate + L-glutamine + 2 ATP + H2O = carbamoyl phosphate + L-glutamate + 2 ADP + phosphate + 2 H(+) [RHEA:18633]
  L-glutamine + H2O = L-glutamate + NH4(+) [RHEA:15889]
Step 1 of 1: carbamoyl-phosphate synthase (glutamine-hydrolyzing) (EC 6.3.5.5); carbamoyl-phosphate synthase (ammonia) (EC 6.3.4.16). Genes: carB (E1963_02080, A0A4R4FH80)
  hydrogencarbonate + L-glutamine + 2 ATP + H2O = carbamoyl phosphate + L-glutamate + 2 ADP + phosphate + 2 H(+) [RHEA:18633]
  hydrogencarbonate + NH4(+) + 2 ATP = carbamoyl phosphate + 2 ADP + phosphate + 2 H(+) [RHEA:18029]

Sub-pathway: L-arginine from L-ornithine and carbamoyl phosphate
Step 2 of 3: argininosuccinate synthase (EC 6.3.4.5). Genes: argG (E1963_10850, A0A4R4FDA0)
  L-citrulline + L-aspartate + ATP = 2-(N(omega)-L-arginino)succinate + AMP + diphosphate + H(+) [RHEA:10932]
Step 3 of 3: argininosuccinate lyase (EC 4.3.2.1). Genes: argH (E1963_06565, A0A4R4FHS3)
  2-(N(omega)-L-arginino)succinate = fumarate + L-arginine [RHEA:24020]

Not placed at a step:
Other members. Genes: argR (E1963_03190, A0A4R4FK42)
